MapMan bin: Nucleotide metabolism > purines > ribonucleotide (RN) anabolism > adenylosuccinate synthase
Species: Setaria italica
Database: MapMan bin assignment (PLAZA 5.0)
Identifier: 6.1.1.10
Parent bin: Nucleotide metabolism > purines > ribonucleotide (RN) anabolism

Genes assigned to this bin (2):
- Seita.9G521400
- Seita.9G128100
